# Phosphonate and phosphinate metabolism - Gordonia bronchialis
KEGG pathway gbr00440
Organism: Gordonia bronchialis (Prokaryotes > Bacteria > Actinomycetota > Gordonia)
Derived from the reference map by orthology, which does not show that the pathway is active here.
Class: Metabolism > Metabolism of other amino acids

Natural products containing carbon-phosphorous bonds, so-called C-P compounds, are derivatives of phosphonate and phosphinate with substitution of alkyl group for hydrogen of phosphorus-hydrogen bonds. C-P compounds have been found in many organisms, but only protists and bacteria, mostly Actinobacteria, have biosynthetic capacity. A common reaction in the biosynthetic pathway is C-P bond forming reaction from phosphoenolpyruvate (PEP) to phosphonopyruvate (PnPy) catalyzed by PEP phosphomutase. 2-Aminoethylphosphonate (AEP) is the most abundant C-P compound in the natural world. AEP derivatives include phosphonoprotein, phosphonoglycan, and phosphonolipid. Other known C-P compounds are bioactive substances used in medicine (antibiotics) and agriculture (herbicide) such as fosfomycin, FR-33289, rhizocticin, and bialaphos.

Reactions:
- N-Monomethyl-2-aminoethylphosphonate => Phosphonoacetaldehyde. N-Monomethyl-2-aminoethylphosphonate + Oxygen + H2O <=> Phosphonoacetaldehyde + Methylamine + Hydrogen peroxide (R13384, EC 1.5.3.27). Catalysed by 2-(methylaminoethyl)phosphonate oxidase: Gbro_1302.
- 2-Aminoethylphosphonate => Phosphonoacetaldehyde. 2-Aminoethylphosphonate + Oxygen + H2O <=> Phosphonoacetaldehyde + Ammonia + Hydrogen peroxide (R13389, EC 1.5.3.27). Catalysed by 2-(methylaminoethyl)phosphonate oxidase: Gbro_1302.
